Organism: Rosa chinensis. Proteins placed by automatic annotation (unreviewed entries).

Sub-pathway: 2-dehydro-3-deoxy-D-gluconate from pectin
Step 1 of 5: pectinesterase (EC 3.1.1.11). Genes: RchiOBHm_Chr7g0181681 (A0A2P6P2S4), RchiOBHm_Chr7g0203261 (A0A2P6P8F4), RchiOBHm_Chr7g0232181 (A0A2P6PFV7), RchiOBHm_Chr7g0236971 (A0A2P6PH21), RchiOBHm_Chr7g0236951 (A0A2P6PH25), RchiOBHm_Chr7g0237051 (A0A2P6PH30), RchiOBHm_Chr7g0237041 (A0A2P6PH38), RchiOBHm_Chr6g0294321 (A0A2P6PWW8), RchiOBHm_Chr6g0294331 (A0A2P6PWX1), RchiOBHm_Chr6g0294341 (A0A2P6PWZ3), RchiOBHm_Chr6g0301011 (A0A2P6PYN1), RchiOBHm_Chr5g0003871 (A0A2P6Q2X0), RchiOBHm_Chr5g0054371 (A0A2P6QG40), RchiOBHm_Chr5g0065901 (A0A2P6QJ34), RchiOBHm_Chr4g0409791 (A0A2P6QV72), RchiOBHm_Chr4g0415461 (A0A2P6QWJ6), RchiOBHm_Chr4g0423371 (A0A2P6QYL0), RchiOBHm_Chr4g0423391 (A0A2P6QYR2), RchiOBHm_Chr4g0425411 (A0A2P6QZ84), RchiOBHm_Chr4g0427511 (A0A2P6QZM5), RchiOBHm_Chr4g0443501 (A0A2P6R3V6), RchiOBHm_Chr3g0450671 (A0A2P6R5W0), RchiOBHm_Chr3g0456331 (A0A2P6R7D0), RchiOBHm_Chr3g0456351 (A0A2P6R7D7), RchiOBHm_Chr3g0457241 (A0A2P6R7M4), RchiOBHm_Chr3g0471171 (A0A2P6RB93), RchiOBHm_Chr3g0471441 (A0A2P6RBA8), RchiOBHm_Chr3g0486131 (A0A2P6RF81), RchiOBHm_Chr2g0092041 (A0A2P6RJV3), RchiOBHm_Chr2g0092931 (A0A2P6RK36), RchiOBHm_Chr2g0095851 (A0A2P6RKX4), RchiOBHm_Chr2g0096331 (A0A2P6RL07), RchiOBHm_Chr2g0096441 (A0A2P6RL14), RchiOBHm_Chr2g0096461 (A0A2P6RL21), RchiOBHm_Chr2g0096371 (A0A2P6RL54), RchiOBHm_Chr2g0109001 (A0A2P6RPC1), RchiOBHm_Chr2g0109011 (A0A2P6RPE1), RchiOBHm_Chr2g0115181 (A0A2P6RQY3), RchiOBHm_Chr2g0120271 (A0A2P6RS77), RchiOBHm_Chr2g0147881 (A0A2P6RZ92), RchiOBHm_Chr2g0153521 (A0A2P6S0Q2), RchiOBHm_Chr2g0167301 (A0A2P6S4B2), RchiOBHm_Chr1g0331001 (A0A2P6SBF6), RchiOBHm_Chr1g0330991 (A0A2P6SBG0), RchiOBHm_Chr1g0349581 (A0A2P6SFU2), RchiOBHm_Chr1g0349551 (A0A2P6SFV1), RchiOBHm_Chr1g0349521 (A0A2P6SFV8), RchiOBHm_Chr1g0362901 (A0A2P6SJB0), RchiOBHm_Chr1g0373011 (A0A2P6SLX1), RchiOBHm_Chr1g0373031 (A0A2P6SLZ8), RchiOBHm_Chr1g0374551 (A0A2P6SMB4), RchiOBHm_Chr1g0374561 (A0A2P6SMD4), RchiOBHm_Chr1g0380731 (A0A2P6SNX2)
  [(1->4)-alpha-D-galacturonosyl methyl ester](n) + n H2O = [(1->4)-alpha-D-galacturonosyl](n) + n methanol + n H(+) [RHEA:22380]

Not placed at a step:
Other members. Genes: RchiOBHm_Chr7g0180651 (A0A2P6P2F8), RchiOBHm_Chr7g0191921 (A0A2P6P5E1), RchiOBHm_Chr7g0218091 (A0A2P6PC80), RchiOBHm_Chr6g0285301 (A0A2P6PUH7), RchiOBHm_Chr5g0000831 (A0A2P6Q253), RchiOBHm_Chr5g0002531 (A0A2P6Q2H6), RchiOBHm_Chr4g0396921 (A0A2P6QRX6), RchiOBHm_Chr4g0432291 (A0A2P6R0Y3), RchiOBHm_Chr4g0440551 (A0A2P6R334), RchiOBHm_Chr3g0450111 (A0A2P6R5N8), RchiOBHm_Chr3g0467861 (A0A2P6RAD1), RchiOBHm_Chr3g0470631 (A0A2P6RB30), RchiOBHm_Chr2g0096451 (A0A2P6RL48), RchiOBHm_Chr2g0147861 (A0A2P6RZ90), RchiOBHm_Chr2g0169091 (A0A2P6S4T4), RchiOBHm_Chr2g0173681 (A0A2P6S5Z3), RchiOBHm_Chr1g0349591 (A0A2P6SFY7), RchiOBHm_Chr1g0362211 (A0A2P6SJ54), RchiOBHm_Chr1g0362911 (A0A2P6SJB4), RchiOBHm_Chr1g0365291 (A0A2P6SJY8)

Pathway: pectin degradation (glycan metabolism) in Rosa chinensis.
